CDP-diacylglycerol biosynthesis in Weissella paramesenteroides ATCC 33313

Class: Phospholipid metabolism. Proteins placed by automatic annotation (unreviewed entries).

Sub-pathway: CDP-diacylglycerol from sn-glycerol 3-phosphate
Step 3 of 3: phosphatidate cytidylyltransferase (EC 2.7.7.41). Genes: cdsA (HMPREF0877_1016, C5RAM1)
  a 1,2-diacyl-sn-glycero-3-phosphate + CTP + H(+) = a CDP-1,2-diacyl-sn-glycerol + diphosphate [RHEA:16229]
